AGORA2 Bacillus smithii 7 3 47FAA: Glycolysis/gluconeogenesis
Organism: Bacillus smithii 7 3 47FAA
31 reactions and 32 genes.

reaction | equation | compartment | EC | gene rule | PMID
6PHBG: 6-phospho-beta-glucosidase | H2O + Salicin 6-phosphate => 2-(Hydroxymethyl)phenol + D-Glucose 6-phosphate | cytosol | 3.2.1.86 | HMPREF1015_RS01440 | -
G6PI: alpha-D-Glucose 6-phosphate ketol-isomerase | D-Glucose 6-phosphate <=> beta-D-glucose 6-phosphate | cytosol | 5.3.1.9 | HMPREF1015_RS07390 or HMPREF1015_RS08850 | -
G6PI3: beta-D-Glucose 6-phosphate ketol-isomerase | beta-D-glucose 6-phosphate <=> D-Fructose 6-phosphate | cytosol | 5.3.1.9 | HMPREF1015_RS08850 or HMPREF1015_RS07390 | -
PFK: Phosphofructokinase | ATP + D-Fructose 6-phosphate => ADP + D-Fructose 1,6-bisphosphate + H+ | cytosol | 2.7.1.11 | HMPREF1015_RS15355 | -
FBA: Fructose-Bisphosphate Aldolase | D-Fructose 1,6-bisphosphate <=> Dihydroxyacetone phosphate + Glyceraldehyde 3-phosphate | cytosol | 4.1.2.13 | HMPREF1015_RS04835 | -
TPI: Triose-Phosphate Isomerase | Dihydroxyacetone phosphate <=> Glyceraldehyde 3-phosphate | cytosol | 5.3.1.1 | HMPREF1015_RS05495 | -
GAPD: Glyceraldehyde-3-Phosphate Dehydrogenase | Glyceraldehyde 3-phosphate + NAD+ + phosphate <=> 3-Phospho-D-glyceroyl phosphate + H+ + NADH | cytosol | 1.2.1.12, 1.2.1.59 | HMPREF1015_RS05505 | -
ACYP: Acylphosphatase | 3-Phospho-D-glyceroyl phosphate + H2O => 3-Phospho-D-glycerate + H+ + phosphate | cytosol | 3.6.1.7 | HMPREF1015_RS00845 | -
PGK: Phosphoglycerate Kinase | 3-Phospho-D-glycerate + ATP <=> 3-Phospho-D-glyceroyl phosphate + ADP | cytosol | 2.7.2.3 | HMPREF1015_RS05500 | -
GAPD_NADP: D-Glyceraldehyde-3-phosphate:NADP+ oxidoreductase(phosphorylating) | Glyceraldehyde 3-phosphate + NADP+ + phosphate <=> 3-Phospho-D-glyceroyl phosphate + H+ + NADPH | cytosol | 1.2.1.13, 1.2.1.59 | HMPREF1015_RS15295 | -
PGM: Phosphoglycerate Mutase | D-Glycerate 2-phosphate <=> 3-Phospho-D-glycerate | cytosol | 5.4.2.1, 5.4.2.11, 5.4.2.12 | HMPREF1015_RS05490 | -
FBP: Fructose-Bisphosphatase | D-Fructose 1,6-bisphosphate + H2O => D-Fructose 6-phosphate + phosphate | cytosol | 3.1.3.11 | HMPREF1015_RS04820 | -
PGI: Glucose-6-Phosphate Isomerase | D-Glucose 6-phosphate <=> D-Fructose 6-phosphate | cytosol | 5.3.1.9 | HMPREF1015_RS08850 or HMPREF1015_RS07390 | -
6PHBG2: Salicin 6 phosphate glucohydrolase | H2O + Salicin 6-phosphate => 2-(Hydroxymethyl)phenol + beta-D-glucose 6-phosphate | cytosol | 3.2.1.86 | HMPREF1015_RS01440 | -
AB6PGH: Arbutin 6-phosphate glucohydrolase | Arbutin 6-phosphate + H2O => D-Glucose 6-phosphate + Hydroquinone | cytosol | 3.2.1.86 | HMPREF1015_RS01440 | -
AB6PGH2: Arbutin 6-phosphate glucohydrolase | Arbutin 6-phosphate + H2O => beta-D-glucose 6-phosphate + Hydroquinone | cytosol | 3.2.1.86 | HMPREF1015_RS01440 | -
ALCD2x: alcohol dehydrogenase (ethanol) | Ethanol + NAD+ <=> Acetaldehyde + H+ + NADH | cytosol | 1.1.1.1, 1.1.1.71 | HMPREF1015_RS02090 or HMPREF1015_RS07445 or HMPREF1015_RS16100 or HMPREF1015_RS07460 or HMPREF1015_RS03680 or HMPREF1015_RS02600 | -
ALDD2x: Aldehyde Dehydrogenase (Acetaldehyde, NAD) | Acetaldehyde + H2O + NAD+ => Acetate + 2 H+ + NADH | cytosol | 1.2.1.3, 1.2.1.5 | HMPREF1015_RS11065 | -
ACS: Acetyl Coenzyme A Synthetase | Acetate + ATP + CoA => Acetyl-CoA + AMP + Diphosphate | cytosol | 6.2.1.1 | HMPREF1015_RS15595 | -
PDHbr: pyruvate dehydrogenase (dihydrolipoamide) reversible | S-Acetyldihydrolipoamide + CoA <=> Acetyl-CoA + dihydrolipoamide | cytosol | 2.3.1.12 | HMPREF1015_RS09965 or HMPREF1015_RS03500 | -
PDHc: pyruvate dehydrogenase (dihydrolipoamide dehydrogenase) | dihydrolipoamide + NAD+ => H+ + lipoamide + NADH | cytosol | 1.8.1.4 | HMPREF1015_RS13830 or HMPREF1015_RS09970 | -
BGLA1: 6-phospho-beta-glucosidase | 6-Phospho-beta-D-glucosyl-(1,4)-D-glucose + H2O => D-Glucose 6-phosphate + D-glucose | cytosol | 3.2.1.86 | HMPREF1015_RS01440 | -
HEX1: Hexokinase (D-Glucose:ATP) | ATP + D-glucose => ADP + D-Glucose 6-phosphate + H+ | cytosol | 2.7.1.1, 2.7.1.2 | HMPREF1015_RS14135 | -
ENO: Enolase | D-Glycerate 2-phosphate <=> H2O + Phosphoenolpyruvate | cytosol | 4.2.1.11 | HMPREF1015_RS05485 | -
PYK: Pyruvate Kinase | ADP + H+ + Phosphoenolpyruvate => ATP + Pyruvate | cytosol | 2.7.1.40 | HMPREF1015_RS15350 | -
LDH_L: L-Lactate Dehydrogenase | L-lactate + NAD+ <=> H+ + NADH + Pyruvate | cytosol | 1.1.1.27 | HMPREF1015_RS08735 | -
FRUK: fructose-1-phosphate kinase | ATP + D-Fructose 1-phosphate => ADP + D-Fructose 1,6-bisphosphate + H+ | cytosol | 2.7.1.56 | (HMPREF1015_RS07015 or HMPREF1015_RS01465) and unknown gene | -
GLGC: glucose-1-phosphate adenylyltransferase | ATP + D-Glucose 1-phosphate + H+ => ADP alpha-D-glucoside(2-) + Diphosphate | cytosol | 2.7.7.27 | HMPREF1015_RS02015 and HMPREF1015_RS02020 | -
HEXb: ATPD-glucose 6-phosphotransferase | ATP + beta D-glucose => ADP + beta-D-glucose 6-phosphate + H+ | cytosol | 2.7.1.1 | HMPREF1015_RS14135 | -
PFK_2: Phosphofructokinase | ATP + D-Tagatose 6-phosphate => ADP + H+ + D-Tagatose 1,6-biphosphate | cytosol | 2.7.1.11 | (unknown gene and (HMPREF1015_RS07015 or HMPREF1015_RS01465)) or HMPREF1015_RS15355 | -
r0392: D-Glyceraldehyde:NAD+ Oxidoreductase Ec:1.2.1.3 | D-Glyceraldehyde + H2O + NAD+ <=> D-glycerate + 2 H+ + NADH | cytosol | 1.2.1.3 | HMPREF1015_RS11065 | -

Genes: HMPREF1015_RS01440, HMPREF1015_RS15595, HMPREF1015_RS00845, HMPREF1015_RS02090, HMPREF1015_RS07445, HMPREF1015_RS16100, HMPREF1015_RS07460, HMPREF1015_RS03680, HMPREF1015_RS02600, HMPREF1015_RS11065, HMPREF1015_RS05485, HMPREF1015_RS04835, HMPREF1015_RS04820, HMPREF1015_RS07015, HMPREF1015_RS01465, HMPREF1015_RS07390, HMPREF1015_RS08850, HMPREF1015_RS05505, HMPREF1015_RS15295, HMPREF1015_RS02015, HMPREF1015_RS02020, HMPREF1015_RS14135, HMPREF1015_RS08735, HMPREF1015_RS09965, HMPREF1015_RS03500, HMPREF1015_RS13830, HMPREF1015_RS09970, HMPREF1015_RS15355, HMPREF1015_RS05500, HMPREF1015_RS05490, HMPREF1015_RS15350, HMPREF1015_RS05495